Proline biosynthesis in Cylindrospermum stagnale PCC 7417

Genome GCF_000317535.1 (Cyanobacteriota); 3 of 4 orthologous groups present.

- ProB, Glutamate 5-kinase (COG0263; EC 2.7.2.11): CYLST_RS28930 (WP_015211290.1, 369 aa)
- ProA, Gamma-glutamyl phosphate reductase (COG0014; EC 1.2.1.41): CYLST_RS12680 (WP_015208126.1, 421 aa), CYLST_RS27450 (WP_015211005.1, 435 aa)
- ProC, Pyrroline-5-carboxylate reductase (COG0345; EC 1.5.1.2): CYLST_RS05840 (WP_041233457.1, 271 aa)
Not found in this genome: OCDMu (COG2423)
